Nitrate reduction (denitrification) in Pontibacterium sinense

Class: Nitrogen metabolism. Proteins placed by automatic annotation (unreviewed entries).

Sub-pathway: dinitrogen from nitrate
Step 4 of 4: nitrous-oxide reductase (EC 1.7.2.4). Genes: nosZ (IOQ59_11325, A0A8J7FEB0)
  N2 + 2 Fe(III)-[cytochrome c] + H2O = nitrous oxide + 2 Fe(II)-[cytochrome c] + 2 H(+) [RHEA:43108]
